Glycolysis in Berryella wangjianweii

Class: Carbohydrate degradation. Proteins placed by automatic annotation (unreviewed entries).

Sub-pathway: D-glyceraldehyde 3-phosphate from glycerone phosphate
Step 1 of 1: triose-phosphate isomerase (EC 5.3.1.1). Genes: tpiA (HLV38_02490, A0A6M8J616)
  D-glyceraldehyde 3-phosphate = dihydroxyacetone phosphate [RHEA:18585]

Sub-pathway: pyruvate from D-glyceraldehyde 3-phosphate
Step 2 of 5: phosphoglycerate kinase (EC 2.7.2.3). Genes: pgk (HLV38_02495, A0A6M8J6V4)
  (2R)-3-phosphoglycerate + ATP = (2R)-3-phospho-glyceroyl phosphate + ADP [RHEA:14801]
Step 3 of 5: phosphoglycerate mutase (2,3-diphosphoglycerate-dependent) (EC 5.4.2.11); phosphoglycerate mutase (2,3-diphosphoglycerate-independent) (EC 5.4.2.12). Genes: gpmI (HLV38_02485, A0A6M8J0L9)
  (2R)-2-phosphoglycerate = (2R)-3-phosphoglycerate [RHEA:15901]
Step 4 of 5: phosphopyruvate hydratase (EC 4.2.1.11). Genes: eno (HLV38_06610, A0A6M8J2V2)
  (2R)-2-phosphoglycerate = phosphoenolpyruvate + H2O [RHEA:10164]
